Organism: Dioscorea rotundata
Source: DrotundataCyc enzyme list, placed on PMN pathways by enzyme name (computationally predicted pathway/genome database)

Reactions in order:
1. D-serine => 2-aminoprop-2-enoate + H2O
   no enzyme is linked to this step in the database
2. 2-aminoprop-2-enoate => 2-iminopropanoate (spontaneous)
3. 2-iminopropanoate + H2O => pyruvate + ammonium (EC 3.5.99.10; spontaneous)
   enzyme: 2-iminopropanoate deaminase, encoded by DRNTG_33054, DRNTG_20108, DRNTG_20110, DRNTG_05007, DRNTG_07227

Genes (5): DRNTG_33054, DRNTG_20108, DRNTG_20110, DRNTG_05007, DRNTG_07227

This is the pathway D-serine degradation

Identifier: PWY0-1535
Pathway class: D-Amino Acid Degradation
Part of: D-serine metabolism
Linked pathways: D-serine -> serine racemization
Evidence in the reference record: experimental
